Hydrogen sulfide biosynthesis in Altericroceibacterium indicum

Class: Sulfur metabolism. Proteins placed by automatic annotation (unreviewed entries).

Sub-pathway: sulfite from sulfate
Step 1 of 3: sulfate adenylyltransferase (EC 2.7.7.4). Genes: cysD (GRI39_11830, A0A845AD62)
  sulfate + ATP + H(+) = adenosine 5'-phosphosulfate + diphosphate [RHEA:18133]
Step 1 of 3: sulfate adenylyltransferase (EC 2.7.7.4); adenylyl-sulfate kinase (EC 2.7.1.25). Genes: cysN (GRI39_11825, A0A845AAK8)
  sulfate + ATP + H(+) = adenosine 5'-phosphosulfate + diphosphate [RHEA:18133]
  adenosine 5'-phosphosulfate + ATP = 3'-phosphoadenylyl sulfate + ADP + H(+) [RHEA:24152]
